Gad1
Organism: Rattus norvegicus (translated from human by orthology)
Evidence: text mining, prediction, high-throughput screens or automatic expansion of pathway diagrams; not curated as such by hand
Identifier: A0A0G2K7I5

Text-mined or predicted regulation:
Egr1 induces transcription of Gad1 [ExTRI, GEREDB, PAZAR, DoRothEA confidence D; PMID 18606818, 20881131]
Zfp263 induces transcription of Gad1 [ExTRI, PAZAR, DoRothEA confidence D; PMID 20869372, 19887448]
A0A0G2JYE6 induces transcription of Gad1 [ExTRI; PMID 21962230]
A0A8I5ZRK0 induces transcription of Gad1 [ExTRI; PMID 22832356]
A0A8I6G4X0 induces transcription of Gad1 [ExTRI; PMID 21962230]
Lmx1b induces transcription of Gad1 [ExTRI; PMID 22397680]
Pitx2 (Pituitary homeobox 2) induces transcription of Gad1 [ExTRI; PMID 11517269]
Spi1 induces transcription of Gad1 [ExTRI; PMID 22832356]
Transcription factors without a cited paper, each regulates transcription of Gad1: A0A8I5ZMQ8 [HOCOMOCO, JASPAR, PAZAR, DoRothEA confidence C]; A0A8I6AEB9, E2f6, Gata1, Klf1, Neurod1, Smad1 [ReMap, DoRothEA confidence D]; A6IHU9 [ARACNe-GTEx, PAZAR, DoRothEA confidence D]; E2f4, Gata2, Gata3, Prdm14, Tfap2c [PAZAR, DoRothEA confidence D]; Rad21 [ENCODE-proximal]